Organism: Phycomyces blakesleeanus NRRL 1555(-). Proteins placed by automatic annotation (unreviewed entries).

Sub-pathway: 4-aminobenzoate from chorismate
Step 1 of 2: aminodeoxychorismate synthase (EC 2.6.1.85). Genes: PHYBLDRAFT_80411 (A0A167KBJ2)
  chorismate + L-glutamine = 4-amino-4-deoxychorismate + L-glutamate [RHEA:11672]

Sub-pathway: 7,8-dihydrofolate from 2-amino-4-hydroxy-6-hydroxymethyl-7,8-dihydropteridine diphosphate and 4-aminobenzoate
Step 1 of 2: dihydropteroate synthase (EC 2.5.1.15); 2-amino-4-hydroxy-6-hydroxymethyldihydropteridine diphosphokinase (EC 2.7.6.3); dihydroneopterin aldolase (EC 4.1.2.25). Genes: PHYBLDRAFT_33069 (A0A167KG14)
  (7,8-dihydropterin-6-yl)methyl diphosphate + 4-aminobenzoate = 7,8-dihydropteroate + diphosphate [RHEA:19949]
  6-hydroxymethyl-7,8-dihydropterin + ATP = (7,8-dihydropterin-6-yl)methyl diphosphate + AMP + H(+) [RHEA:11412]
  7,8-dihydroneopterin = 6-hydroxymethyl-7,8-dihydropterin + glycolaldehyde [RHEA:10540]

Not placed at a step:
Other members. Genes: PHYBLDRAFT_102063 (A0A162PWR9)

Pathway: tetrahydrofolate biosynthesis (cofactor biosynthesis) in Phycomyces blakesleeanus NRRL 1555(-).
